Organism: Schleiferilactobacillus perolens DSM 12744. Proteins placed by automatic annotation (unreviewed entries).

Sub-pathway: isopentenyl diphosphate from 1-deoxy-D-xylulose 5-phosphate
Step 3 of 6: 4-(cytidine 5'-diphospho)-2-C-methyl-D-erythritol kinase (EC 2.7.1.148). Genes: ispE (FD09_GL000580, A0A0R1N2N0)
  4-CDP-2-C-methyl-D-erythritol + ATP = 4-CDP-2-C-methyl-D-erythritol 2-phosphate + ADP + H(+) [RHEA:18437]

Pathway: isopentenyl diphosphate biosynthesis via DXP pathway (isoprenoid biosynthesis) in Schleiferilactobacillus perolens DSM 12744.
